Phospholipid biosynthesis in Lutimonas YSD2104

Genome GCF_030503675.1 (Bacteroidota); 5 of 8 orthologous groups present.

- PlsC, 1-acyl-sn-glycerol-3-phosphate acyltransferase (COG0204; EC 2.3.1.51): QZH61_RS07050 (WP_302045594.1, 189 aa), QZH61_RS09075 (WP_302043016.1, 270 aa), QZH61_RS11525 (WP_302043477.1, 341 aa), QZH61_RS15545 (WP_302044239.1, 253 aa)
  a 1-acyl-sn-glycero-3-phosphate + an acyl-CoA = a 1,2-diacyl-sn-glycero-3-phosphate + CoA
- Cls, Phosphatidylserine/phosphatidylglycerophosphate/cardiolipin synthase (COG1502; EC 2.7.8.8): QZH61_RS15590 (WP_302044248.1, 478 aa)
  a CDP-1,2-diacyl-sn-glycerol + L-serine = a 1,2-diacyl-sn-glycero-3-phospho-L-serine + CMP + H(+)
- Psd, Phosphatidylserine decarboxylase (COG0688; EC 4.1.1.65): QZH61_RS10290 (WP_302043245.1, 218 aa)
  a 1,2-diacyl-sn-glycero-3-phospho-L-serine + H(+) = a 1,2-diacyl-sn-glycero-3-phosphoethanolamine + CO2
- PgsA, Phosphatidylglycerophosphate synthase (COG0558; EC 2.7.8.5): QZH61_RS09880 (WP_302043167.1, 198 aa)
  a CDP-1,2-diacyl-sn-glycerol + sn-glycerol 3-phosphate = a 1,2-diacyl-sn-glycero-3-phospho-(1'-sn-glycero-3'-phosphate) + CMP + H(+)
- PgpB, Membrane-associated phospholipid phosphatase (COG0671; EC 3.1.3.27): QZH61_RS01870 (WP_302044622.1, 225 aa), QZH61_RS15295 (WP_302044192.1, 193 aa)
  a 1,2-diacyl-sn-glycero-3-phospho-(1'-sn-glycero-3'-phosphate) + H2O = a 1,2-diacyl-sn-glycero-3-phospho-(1'-sn-glycerol) + phosphate
Not found in this genome: PlsB (COG2937), CdsA (COG0575), PgpA (COG1267)
